Ribosome 30S subunit in Dactylococcopsis salina PCC 8305

Genome GCF_000317615.1 (Cyanobacteriota); 21 of 21 orthologous groups present.

- RpsA, Ribosomal protein S1 (COG0539): DACSA_RS03555 (WP_015228459.1, 302 aa)
- RpsB, Ribosomal protein S2 (COG0052): DACSA_RS08150 (WP_015229294.1, 271 aa)
- RpsC, Ribosomal protein S3 (COG0092): DACSA_RS17970 (WP_015231109.1, 241 aa)
- RpsD, Ribosomal protein S4 or related protein (COG0522): DACSA_RS12950 (WP_015230189.1, 202 aa)
- RpsE, Ribosomal protein S5 (COG0098): DACSA_RS18020 (WP_015231119.1, 171 aa)
- RpsF, Ribosomal protein S6 (COG0360): DACSA_RS18440 (WP_015230991.1, 160 aa)
- RpsG, Ribosomal protein S7 (COG0049): DACSA_RS03035 (WP_015228370.1, 156 aa)
- RpsH, Ribosomal protein S8 (COG0096): DACSA_RS18005 (WP_015231116.1, 133 aa)
- RpsI, Ribosomal protein S9 (COG0103): DACSA_RS18075 (WP_015231130.1, 136 aa)
- RpsJ, Ribosomal protein S10 (COG0051): DACSA_RS03020 (WP_015228367.1, 105 aa)
- RpsK, Ribosomal protein S11 (COG0100): DACSA_RS18050 (WP_015231125.1, 130 aa)
- RpsL, Ribosomal protein S12 (COG0048): DACSA_RS03040 (WP_015225449.1, 124 aa)
- RpsM, Ribosomal protein S13 (COG0099): DACSA_RS18045 (WP_015231124.1, 127 aa)
- RpsN, Ribosomal protein S14 (COG0199): DACSA_RS17020 (WP_015230930.1, 100 aa)
- RpsO, Ribosomal protein S15P/S13E (COG0184): DACSA_RS13475 (WP_015230285.1, 89 aa)
- RpsP, Ribosomal protein S16 (COG0228): DACSA_RS15380 (WP_015230633.1, 82 aa)
- RpsQ, Ribosomal protein S17 (COG0186): DACSA_RS17985 (WP_015231112.1, 96 aa)
- RpsR, Ribosomal protein S18 (COG0238): DACSA_RS06940 (WP_015229066.1, 71 aa)
- RpsS, Ribosomal protein S19 (COG0185): DACSA_RS17960 (WP_015231107.1, 92 aa)
- RpsT, Ribosomal protein S20 (COG0268): DACSA_RS03255 (WP_015228410.1, 96 aa)
- RpsU, Ribosomal protein S21 (COG0828): DACSA_RS00915 (WP_015227979.1, 58 aa), DACSA_RS16740 (WP_015230879.1, 66 aa)
